A KEGG organism pathway
Organism: Umezawaea sp. Da 62-37 (Prokaryotes > Bacteria > Actinomycetota > Umezawaea)
Projected from a reference pathway through KEGG orthologs, so not all of it need apply to this organism.

Reactions:
* Sphingosine 1-phosphate => Ethanolamine phosphate. Sphingosine 1-phosphate <=> Ethanolamine phosphate + Hexadecenal (R06516, EC 4.1.2.27). Catalysed by sphinganine-1-phosphate aldolase: RM788_38955.
* Sphinganine 1-phosphate => Ethanolamine phosphate. Sphinganine 1-phosphate <=> Ethanolamine phosphate + Hexadecanal (R02464, EC 4.1.2.27). Catalysed by sphinganine-1-phosphate aldolase: RM788_38955.
* Digalactosylceramide => Galactosylceramide. Digalactosylceramide + H2O <=> Galactosylceramide + D-Galactose (R04019, EC 3.2.1.22). Catalysed by alpha-galactosidase: RM788_08355; alpha-galactosidase: RM788_03355, RM788_07670, RM788_49330.
* Glucosylceramide => N-Acylsphingosine. Glucosylceramide + H2O <=> D-Glucose + N-Acylsphingosine (R01498, EC 3.2.1.45). Catalysed by glucosylceramidase: RM788_30435, RM788_48350.
* Lactosylceramide => Glucosylceramide. Lactosylceramide + H2O <=> Glucosylceramide + D-Galactose (R03355, EC 3.2.1.23). Catalysed by beta-galactosidase: RM788_07455, RM788_49035.
* Gangliotriaosylceramide-II3 sulfate => Lactosylceramide sulfate. Gangliotriaosylceramide-II3 sulfate + H2O <=> Lactosylceramide sulfate + N-Acetyl-D-galactosamine (R12963, EC 3.2.1.52). Catalysed by hexosaminidase: RM788_13615, RM788_19695, RM788_27635, RM788_32230.
* Globoside => alpha-D-Galactosyl-(1->4)-beta-D-galactosyl-(1->4)-beta-D-glucosyl-(1<->1)-ceramide. alpha-D-Galactosyl-(1->4)-beta-D-galactosyl-(1->4)-beta-D-glucosyl-(1<->1)-ceramide + N-Acetyl-D-galactosamine <=> Globoside + H2O (R04184, EC 3.2.1.52). Catalysed by hexosaminidase: RM788_13615, RM788_19695, RM788_27635, RM788_32230.
* alpha-D-Galactosyl-(1->4)-beta-D-galactosyl-(1->4)-beta-D-glucosyl-(1<->1)-ceramide => Lactosylceramide. alpha-D-Galactosyl-(1->4)-beta-D-galactosyl-(1->4)-beta-D-glucosyl-(1<->1)-ceramide + H2O <=> D-Galactose + Lactosylceramide (R03618, EC 3.2.1.22). Catalysed by alpha-galactosidase: RM788_08355; alpha-galactosidase: RM788_03355, RM788_07670, RM788_49330.
* N-Acetyl-D-galactosaminyl-(N-acetylneuraminyl)-D-galactosyl-D-glucosylceramide => GM3. N-Acetyl-D-galactosaminyl-(N-acetylneuraminyl)-D-galactosyl-D-glucosylceramide + H2O <=> GM3 + N-Acetyl-D-galactosamine (R04586, EC 3.2.1.52). Catalysed by hexosaminidase: RM788_13615, RM788_19695, RM788_27635, RM788_32230.
* GA2 => Lactosylceramide. GA2 + H2O <=> Lactosylceramide + N-Acetyl-D-galactosamine (R03492, EC 3.2.1.52). Catalysed by hexosaminidase: RM788_13615, RM788_19695, RM788_27635, RM788_32230.
* D-Glucosylsphingosine => Sphingosine. D-Glucosylsphingosine + H2O <=> D-Glucose + Sphingosine (R13178, EC 3.2.1.45). Catalysed by glucosylceramidase: RM788_30435, RM788_48350.

Name of this pathway: Sphingolipid metabolism - Umezawaea sp. Da 62-37
KEGG pathway ume00600
Class: Metabolism > Lipid metabolism
